Exchange/demand reaction in Lagierella massiliensis CSUR P2012
Subsystem of AGORA2 Lagierella massiliensis CSUR P2012, a genome-scale metabolic model of Lagierella massiliensis CSUR P2012, version 2.01. It holds 116 reactions and 99 genes.
Reactions are grouped by the subsystem they have in other AGORA2 strains.

1. Demand for ATP, Cytosolic
   ATP + H2O -> ADP + H+ + phosphate  (cytoplasm)
   MetaNetX MNXR892

2. DNA replication
   -> DNA replication  (cytoplasm)
   Genes: ((BN2746_RS06485 or BN2746_RS04890) and BN2746_RS08000 and BN2746_RS07995 and BN2746_RS08055 and BN2746_RS00335 and BN2746_RS00355 and BN2746_RS00340 and BN2746_RS03290 and BN2746_RS03340 and BN2746_RS01205 and BN2746_RS07125 and BN2746_RS00360 and BN2746_RS07345) or BN2746_RS07950 or BN2746_RS07390

3. Protein biosynthesis
   -> Protein biosynthesis  (cytoplasm)
   Genes: (BN2746_RS08165 and BN2746_RS04045 and BN2746_RS04105 and BN2746_RS07135 and BN2746_RS01955 and BN2746_RS07905 and BN2746_RS06445 and BN2746_RS04080 and BN2746_RS08080 and BN2746_RS07910 and BN2746_RS07790 and BN2746_RS00155 and BN2746_RS04055 and BN2746_RS04030 and BN2746_RS04690 and BN2746_RS01575 and BN2746_RS04150 and BN2746_RS07250 and BN2746_RS07300 and BN2746_RS08160 and BN2746_RS07510 and BN2746_RS07185 and BN2746_RS08345 and BN2746_RS04085 and BN2746_RS04025 and BN2746_RS04075 and BN2746_RS04070 and BN2746_RS07775 and BN2746_RS07625 and BN2746_RS04115 and BN2746_RS08675 and BN2746_RS04175 and BN2746_RS04095 and BN2746_RS02355 and BN2746_RS04320 and BN2746_RS04050 and BN2746_RS03030 and BN2746_RS04040 and BN2746_RS04065 and BN2746_RS04090 and BN2746_RS08200 and BN2746_RS07245 and (BN2746_RS03475 or BN2746_RS03505) and BN2746_RS06335 and BN2746_RS04170 and BN2746_RS07565 and BN2746_RS04100 and BN2746_RS02535 and BN2746_RS04155 and BN2746_RS07350 and BN2746_RS04125 and BN2746_RS02545 and BN2746_RS04060 and BN2746_RS06280 and BN2746_RS06390 and BN2746_RS04035 and BN2746_RS03330 and BN2746_RS08115 and BN2746_RS04160 and BN2746_RS06410 and BN2746_RS01565 and BN2746_RS04315 and BN2746_RS04110 and BN2746_RS08185 and BN2746_RS03285 and BN2746_RS08190 and BN2746_RS06465 and BN2746_RS04120 and BN2746_RS06330 and BN2746_RS03295 and BN2746_RS00365) or BN2746_RS03335 or BN2746_RS03325 or BN2746_RS03380 or BN2746_RS06460

4. RNA transcription
   -> RNA transcription  (cytoplasm)
   Genes: BN2746_RS07590 and BN2746_RS04165 and BN2746_RS08065 and (BN2746_RS06005 or BN2746_RS06010) and BN2746_RS07945 and BN2746_RS00370 and (BN2746_RS06010 or BN2746_RS06005)

Boundary reactions, extracellular, both ways: 1,2-Diacyl-sn-glycerol (dioctadecanoyl, n-C18:0); meso-2,6-Diaminoheptanedioate; L-cysteate(1-); Acetate; N-acetyl-D-glucosamine; S-Adenosyl-L-homocysteine; D-alanine; L-alanine; D-Alanyl-D-alanine; L-alanyl-L-aspartate; L-alanyl-L-glutamine; L-alanyl-L-glutamate; L-alanylglycine; L-alanyl-L-histidine; L-alanyl-L-leucine; L-alanyl-L-threonine; AMP; Arbutin; L-arginine; Arsenobetaine; L-aspartate; Biotin; butanesulfonate; calcium(2+); Cadmium; L-cysteinylglycine; Chloride; Carbon dioxide; Co2+; chromate; Cu2+; ethanesulfonate; Fe2+; Fe3+; Formate; D-Fructose; galactitol; D-Glucosamine; glycolaldehyde; D-glucose; L-glutamine; L-glutamate; Glycine; Glycyl-L-asparagine; Glycyl-L-aspartate; glycine betaine; Gly-Cys; Glycyl-L-glutamine; Glycyl-L-glutamate; Glycylleucine; Glycyl-L-methionine; Glycylphenylalanine; Glycylproline; Glycyl-L-tyrosine; proton; Water; hexanesulfonate; Hg2+; L-histidine; L-isoleucine; Isethionic acid; potassium; L-leucine; L-lysine; Maltose; D-Mannose; D-Methionine; L-methionine; L-methionyl-L-alanine; L-methionine-R-sulfoxide; L-Methionine Sulfoxide; magnesium; Mn2+; D-Mannitol; 3-(n-Morpholino)Propanesulfonic Acid; methanesulfonate; Sodium; Nicotinate; Ammonium; nickel; O2; Lead; L-phenylalanine; Protoheme; hydrogenphosphate; (R)-Pantothenate; Diphosphate; L-proline; Putrescine; Pyridoxal; Ubiquinone-8; D-ribose; Riboflavin; Salicin; D-glucitol; Siroheme; sulfate; Spermidine; Succinate; Sucrose; sulfoacetate; Taurine; Thiamin; L-threonine; Trehalose; L-tryptophan; L-tyrosine; uracil; L-valine; Zinc.

Boundary reactions, cytoplasm, both ways: Produced biomass; Peptidoglycan polymer (n-1 subunits).

Genes: BN2746_RS06485, BN2746_RS04890, BN2746_RS08000, BN2746_RS07995, BN2746_RS08055, BN2746_RS00335, BN2746_RS00355, BN2746_RS00340, BN2746_RS03290, BN2746_RS03340, BN2746_RS01205, BN2746_RS07125, BN2746_RS00360, BN2746_RS07345, BN2746_RS07950, BN2746_RS07390, BN2746_RS08165, BN2746_RS04045, BN2746_RS04105, BN2746_RS07135, BN2746_RS01955, BN2746_RS07905, BN2746_RS06445, BN2746_RS04080, BN2746_RS08080, BN2746_RS07910, BN2746_RS07790, BN2746_RS00155, BN2746_RS04055, BN2746_RS04030, BN2746_RS04690, BN2746_RS01575, BN2746_RS04150, BN2746_RS07250, BN2746_RS07300, BN2746_RS08160, BN2746_RS07510, BN2746_RS07185, BN2746_RS08345, BN2746_RS04085, BN2746_RS04025, BN2746_RS04075, BN2746_RS04070, BN2746_RS07775, BN2746_RS07625, BN2746_RS04115, BN2746_RS08675, BN2746_RS04175, BN2746_RS04095, BN2746_RS02355, BN2746_RS04320, BN2746_RS04050, BN2746_RS03030, BN2746_RS04040, BN2746_RS04065, BN2746_RS04090, BN2746_RS08200, BN2746_RS07245, BN2746_RS03475, BN2746_RS03505, BN2746_RS06335, BN2746_RS04170, BN2746_RS07565, BN2746_RS04100, BN2746_RS02535, BN2746_RS04155, BN2746_RS07350, BN2746_RS04125, BN2746_RS02545, BN2746_RS04060, BN2746_RS06280, BN2746_RS06390, BN2746_RS04035, BN2746_RS03330, BN2746_RS08115, BN2746_RS04160, BN2746_RS06410, BN2746_RS01565, BN2746_RS04315, BN2746_RS04110, BN2746_RS08185, BN2746_RS03285, BN2746_RS08190, BN2746_RS06465, BN2746_RS04120, BN2746_RS06330, BN2746_RS03295, BN2746_RS00365, BN2746_RS03335, BN2746_RS03325, BN2746_RS03380, BN2746_RS06460, BN2746_RS07590, BN2746_RS04165, BN2746_RS08065, BN2746_RS06005, BN2746_RS06010, BN2746_RS07945, BN2746_RS00370